Cellular respiration > pyruvate oxidation > mitochondrial pyruvate dehydrogenase complex > regulation
Magnolia biondii, MapMan bin assignment (PLAZA 5.0)

Identifier: 2.2.1.4
Parent bin: Cellular respiration > pyruvate oxidation > mitochondrial pyruvate dehydrogenase complex
Child terms with annotated genes: Cellular respiration > pyruvate oxidation > mitochondrial pyruvate dehydrogenase complex > regulation > pyruvate dehydrogenase kinase (2)

Cellular respiration > pyruvate oxidation > mitochondrial pyruvate dehydrogenase complex > regulation > pyruvate dehydrogenase kinase (2):
- MBI18_g09643_MAGBIO
- MBI19_g32733_MAGBIO
